A KEGG organism pathway
Organism: Aeromonas oralensis (Prokaryotes > Bacteria > other Gammaproteobacteria > Aeromonas)
Genes are placed on KEGG's reference pathway by orthology. The organism may not use every step.
Only part of this genome's gene assignments is listed here.

Reaction sequence 1 (genes listed for only part of it):
Step 1: L-Glutamate => L-Glutamyl-tRNA(Glu). tRNA(Glu) + L-Glutamate + ATP <=> L-Glutamyl-tRNA(Glu) + Diphosphate + AMP (R05578, EC 6.1.1.17). Catalysed by glutamyl-tRNA synthetase: gltX (ACPDZI_17685).
Step 2: L-Glutamyl-tRNA(Glu) => (S)-4-Amino-5-oxopentanoate. L-Glutamyl-tRNA(Glu) + NADPH + H+ <=> (S)-4-Amino-5-oxopentanoate + tRNA(Glu) + NADP+ (R04109, EC 1.2.1.70). Catalysed by glutamyl-tRNA reductase: hemA (ACPDZI_16160).
Step 3: (S)-4-Amino-5-oxopentanoate => 5-Aminolevulinate. Reaction R02272.
Step 4: 5-Aminolevulinate => Porphobilinogen. 2 5-Aminolevulinate <=> Porphobilinogen + 2 H2O (R00036, EC 4.2.1.24). Catalysed by porphobilinogen synthase: hemB (ACPDZI_22890).
Step 5: Porphobilinogen => Hydroxymethylbilane. 4 Porphobilinogen + H2O <=> Hydroxymethylbilane + 4 Ammonia (R00084, EC 2.5.1.61). Catalysed by hydroxymethylbilane synthase: hemC (ACPDZI_01715).
Step 6: Hydroxymethylbilane => Uroporphyrinogen III. Reaction R03165.
Step 7: Uroporphyrinogen III => Coproporphyrinogen III. Uroporphyrinogen III <=> Coproporphyrinogen III + 4 CO2 (R03197, EC 4.1.1.37). Catalysed by uroporphyrinogen decarboxylase: hemE (ACPDZI_03645).
Step 8: Coproporphyrinogen III => Protoporphyrinogen IX. Coproporphyrinogen III + Oxygen <=> Protoporphyrinogen IX + 2 CO2 + 2 H2O (R03220, EC 1.3.3.3). Catalysed by coproporphyrinogen III oxidase: hemF (ACPDZI_00625). Alternatively: Coproporphyrinogen III + 2 S-Adenosyl-L-methionine <=> Protoporphyrinogen IX + 2 CO2 + 2 L-Methionine + 2 5'-Deoxyadenosine (R06895, EC 1.3.98.3). Catalysed by oxygen-independent coproporphyrinogen III oxidase: hemN (ACPDZI_00660).
Step 9: Protoporphyrinogen IX => Protoporphyrin. Protoporphyrinogen IX + 3 Quinone <=> Protoporphyrin + 3 Hydroquinone (R09489, EC 1.3.5.3). Catalysed by menaquinone-dependent protoporphyrinogen oxidase: hemG (ACPDZI_23200).
Step 10: Protoporphyrin => Heme. Protoporphyrin + Fe2+ <=> Heme + 2 H+ (R00310, EC 4.98.1.1). Catalysed by protoporphyrin/coproporphyrin ferrochelatase: hemH (ACPDZI_12545).

Further reactions:
Coproporphyrin III => Fe-coproporphyrin III. Fe-coproporphyrin III + 2 H+ <=> Coproporphyrin III + Fe2+ (R11329, EC 4.99.1.9). Catalysed by protoporphyrin/coproporphyrin ferrochelatase: hemH.
Uroporphyrinogen I => Coproporphyrinogen I. Uroporphyrinogen I <=> Coproporphyrinogen I + 4 CO2 (R04972, EC 4.1.1.37). Catalysed by uroporphyrinogen decarboxylase: hemE.
Fe2+ => Fe3+. Oxygen + 4 Fe2+ + 4 H+ <=> 4 Fe3+ + 2 H2O (R00078, EC 1.16.3.1). Catalysed by bacterioferritin: bfr (ACPDZI_19765).
Heme => Heme O. Heme + H2O + trans,trans-Farnesyl diphosphate <=> Heme O + Diphosphate (R07411, EC 2.5.1.141). Catalysed by heme o synthase: cyoE (ACPDZI_15035).

The pathway described above: Porphyrin metabolism - Aeromonas oralensis
KEGG pathway aoj00860
Class: Metabolism > Metabolism of cofactors and vitamins

Modules complete in this genome:
Heme biosynthesis, plants and bacteria, glutamate => heme (M00121)
